# Amino acid metabolism > biosynthesis > aspartate family > aspartate-derived amino acids > lysine > LL-diaminopimelate aminotransferase

Organism: Quercus lobata
Source: MapMan bin assignment (PLAZA 5.0)

Genes assigned to this bin (2):
- LOC115972479 (probable LL-diaminopimelate aminotransferase, chloroplastic)
- AGD2 (Pyridoxal phosphate (PLP)-dependent transferases superfamily protein)

Identifier: 4.1.2.2.3.3
Parent bin: Amino acid metabolism > biosynthesis > aspartate family > aspartate-derived amino acids > lysine
